# Slc25a2
Organism: Rattus norvegicus (translated from human by orthology)
Identifier: B0BN78

Regulation collected from pathway and interaction resources:
Phosphorylation at Ser256 by Taf1 [PhosphoSite]